Organism: Anseranas semipalmata. Proteins placed by automatic annotation (unreviewed entries).

Member: cholesterol 7-desaturase (EC 1.14.19.21). Genes: Daf36 (ANSSEM_R11810, A0A7K9V6L2)
  cholesterol + NADPH + O2 + H(+) = 7-dehydrocholesterol + NADP(+) + 2 H2O [RHEA:45024]
  cholesterol + NADH + O2 + H(+) = 7-dehydrocholesterol + NAD(+) + 2 H2O [RHEA:51644]

Pathway: dafachronic acid biosynthesis (steroid hormone biosynthesis) in Anseranas semipalmata.
